# Porphyrin metabolism - Pseudoalteromonas maricaloris DSM 15914
KEGG pathway pmaz00860
Organism: Pseudoalteromonas maricaloris DSM 15914 (Prokaryotes > Bacteria > other Gammaproteobacteria > Pseudoalteromonas)
Genes are placed on KEGG's reference pathway by orthology. The organism may not use every step.
Class: Metabolism > Metabolism of cofactors and vitamins

Porphyrins are a group of chemical compounds with the backbone ring structure consisting of four linked pyrrole units. Metal complexes of porphyrins, as well as those of corrinoids with the one-carbon shorter ring structure, play important biological roles. They include iron-containing heme, magnesium-containing chlorophyll, nickel-containing coenzyme F430 and cobalt-containing cobamide (such as vitamin B12 coenzyme) as shown in this map.

Heme biosynthesis, plants and bacteria, glutamate => heme (module M00121, complete in this genome)
1. L-Glutamate => L-Glutamyl-tRNA(Glu). tRNA(Glu) + L-Glutamate + ATP <=> L-Glutamyl-tRNA(Glu) + Diphosphate + AMP (R05578, EC 6.1.1.17). Catalysed by glutamyl-tRNA synthetase: gltX (R5H13_03675).
2. L-Glutamyl-tRNA(Glu) => (S)-4-Amino-5-oxopentanoate. L-Glutamyl-tRNA(Glu) + NADPH + H+ <=> (S)-4-Amino-5-oxopentanoate + tRNA(Glu) + NADP+ (R04109, EC 1.2.1.70). Catalysed by glutamyl-tRNA reductase: hemA (R5H13_04115).
3. (S)-4-Amino-5-oxopentanoate => 5-Aminolevulinate. 5-Aminolevulinate <=> (S)-4-Amino-5-oxopentanoate (R02272, EC 5.4.3.8). Catalysed by glutamate-1-semialdehyde 2,1-aminomutase: R5H13_06405, hemL (R5H13_14415).
4. 5-Aminolevulinate => Porphobilinogen. 2 5-Aminolevulinate <=> Porphobilinogen + 2 H2O (R00036, EC 4.2.1.24). Catalysed by porphobilinogen synthase: hemB (R5H13_18205).
5. Porphobilinogen => Hydroxymethylbilane. 4 Porphobilinogen + H2O <=> Hydroxymethylbilane + 4 Ammonia (R00084, EC 2.5.1.61). Catalysed by hydroxymethylbilane synthase: hemC (R5H13_00430).
6. Hydroxymethylbilane => Uroporphyrinogen III. Hydroxymethylbilane <=> Uroporphyrinogen III + H2O (R03165, EC 4.2.1.75). Catalysed by uroporphyrinogen III methyltransferase / synthase: R5H13_00435.
7. Uroporphyrinogen III => Coproporphyrinogen III. Uroporphyrinogen III <=> Coproporphyrinogen III + 4 CO2 (R03197, EC 4.1.1.37). Catalysed by uroporphyrinogen decarboxylase: hemE (R5H13_01050).
8. Coproporphyrinogen III => Protoporphyrinogen IX. Coproporphyrinogen III + Oxygen <=> Protoporphyrinogen IX + 2 CO2 + 2 H2O (R03220, EC 1.3.3.3). Catalysed by coproporphyrinogen III oxidase: hemF (R5H13_00130). Alternatively: Coproporphyrinogen III + 2 S-Adenosyl-L-methionine <=> Protoporphyrinogen IX + 2 CO2 + 2 L-Methionine + 2 5'-Deoxyadenosine (R06895, EC 1.3.98.3). Catalysed by oxygen-independent coproporphyrinogen III oxidase: hemN (R5H13_01655).
9. Protoporphyrinogen IX => Protoporphyrin. Protoporphyrinogen IX + 3 Acceptor <=> Protoporphyrin + 3 Reduced acceptor (R12605, EC 1.3.99.-). Catalysed by protoporphyrinogen IX oxidase: R5H13_14405.
10. Protoporphyrin => Heme. Protoporphyrin + Fe2+ <=> Heme + 2 H+ (R00310, EC 4.98.1.1). Catalysed by protoporphyrin/coproporphyrin ferrochelatase: hemH (R5H13_20730).

Cobalamin biosynthesis, cobyrinate a,c-diamide => cobalamin (module M00122, complete in this genome)
1. Cob(II)yrinate a,c diamide => Adenosyl cobyrinate a,c diamide. 2 ATP + 2 Cob(II)yrinate a,c diamide + [Reduced NADPH---hemoprotein reductase] <=> 2 Triphosphate + 2 Adenosyl cobyrinate a,c diamide + [Oxidized NADPH---hemoprotein reductase] (R12184, EC 2.5.1.17). Catalysed by cob(I)alamin adenosyltransferase: cobO (R5H13_14275).
2. Adenosyl cobyrinate a,c diamide => Adenosyl cobyrinate hexaamide. Adenosyl cobyrinate a,c diamide + 4 L-Glutamine + 4 ATP + 4 H2O <=> Adenosyl cobyrinate hexaamide + 4 L-Glutamate + 4 Orthophosphate + 4 ADP (R05225, EC 6.3.5.10). Catalysed by adenosylcobyric acid synthase: R5H13_14280.
3. Adenosyl cobyrinate hexaamide => Adenosyl cobinamide. ATP + Adenosyl cobyrinate hexaamide + (R)-1-Aminopropan-2-ol <=> ADP + Orthophosphate + Adenosyl cobinamide (R07302, EC 6.3.1.10). Catalysed by adenosylcobinamide-phosphate synthase: R5H13_03865.
4. Adenosyl cobinamide => Adenosyl cobinamide phosphate. Adenosyl cobinamide + ATP <=> Adenosyl cobinamide phosphate + ADP (R05221, EC 2.7.1.156). Catalysed by adenosylcobinamide kinase / adenosylcobinamide-phosphate guanylyltransferase: cobU (R5H13_14285). Alternatively: Adenosyl cobinamide + GTP <=> Adenosyl cobinamide phosphate + GDP (R06558, EC 2.7.1.156). Catalysed by adenosylcobinamide kinase / adenosylcobinamide-phosphate guanylyltransferase: cobU.
* Alternative to steps 3-4: Adenosyl cobyrinate hexaamide => Adenosyl cobinamide phosphate. Adenosyl cobyrinate hexaamide + D-1-Aminopropan-2-ol O-phosphate + ATP <=> Adenosyl cobinamide phosphate + ADP + Orthophosphate (R06529, EC 6.3.1.10). Catalysed by adenosylcobinamide-phosphate synthase: R5H13_03865.
5. Adenosyl cobinamide phosphate => Adenosine-GDP-cobinamide. Adenosyl cobinamide phosphate + GTP <=> Adenosine-GDP-cobinamide + Diphosphate (R05222, EC 2.7.7.62). Catalysed by adenosylcobinamide kinase / adenosylcobinamide-phosphate guanylyltransferase: cobU.
6. New starting compound: Dimethylbenzimidazole => N1-(5-Phospho-alpha-D-ribosyl)-5,6-dimethylbenzimidazole. Nicotinate D-ribonucleotide + Dimethylbenzimidazole <=> Nicotinate + N1-(5-Phospho-alpha-D-ribosyl)-5,6-dimethylbenzimidazole + H+ (R04148, EC 2.4.2.21). Catalysed by nicotinate-nucleotide--dimethylbenzimidazole phosphoribosyltransferase: cobT (R5H13_14295).
7. N1-(5-Phospho-alpha-D-ribosyl)-5,6-dimethylbenzimidazole => alpha-Ribazole. N1-(5-Phospho-alpha-D-ribosyl)-5,6-dimethylbenzimidazole + H2O <=> alpha-Ribazole + Orthophosphate (R04594, EC 3.1.3.73). Catalysed by alpha-ribazole phosphatase: R5H13_14310.
8. Adenosine-GDP-cobinamide + alpha-Ribazole => Cobamide coenzyme. Cobamide coenzyme + GMP <=> Adenosine-GDP-cobinamide + alpha-Ribazole (R05223, EC 2.7.8.26). Catalysed by adenosylcobinamide-GDP ribazoletransferase: R5H13_14290.

Siroheme biosynthesis, glutamyl-tRNA => siroheme (module M00846, complete in this genome)
1. L-Glutamyl-tRNA(Glu) => (S)-4-Amino-5-oxopentanoate. Reaction R04109 (hemA), as in step 2 of module M00121.
2. (S)-4-Amino-5-oxopentanoate => 5-Aminolevulinate. Reaction R02272 (R5H13_06405, hemL), as in step 3 of module M00121.
3. 5-Aminolevulinate => Porphobilinogen. Reaction R00036 (hemB), as in step 4 of module M00121.
4. Porphobilinogen => Hydroxymethylbilane. Reaction R00084 (hemC), as in step 5 of module M00121.
5. Hydroxymethylbilane => Uroporphyrinogen III. Reaction R03165 (R5H13_00435), as in step 6 of module M00121.
6. Uroporphyrinogen III => Precorrin 2. 2 S-Adenosyl-L-methionine + Uroporphyrinogen III <=> 2 S-Adenosyl-L-homocysteine + Precorrin 2 (R03194, EC 2.1.1.107). Catalysed by uroporphyrin-III C-methyltransferase / precorrin-2 dehydrogenase / sirohydrochlorin ferrochelatase: cysG (R5H13_01560); uroporphyrinogen III methyltransferase / synthase: R5H13_00435.
7. Precorrin 2 => Sirohydrochlorin. Precorrin 2 + NAD+ <=> Sirohydrochlorin + NADH + H+ (R03947, EC 1.3.1.76). Catalysed by uroporphyrin-III C-methyltransferase / precorrin-2 dehydrogenase / sirohydrochlorin ferrochelatase: cysG.
8. Sirohydrochlorin => Siroheme. Siroheme + 2 H+ <=> Fe2+ + Sirohydrochlorin (R02864, EC 4.99.1.4). Catalysed by uroporphyrin-III C-methyltransferase / precorrin-2 dehydrogenase / sirohydrochlorin ferrochelatase: cysG.

Further reactions
* Coproporphyrin III => Fe-coproporphyrin III. Fe-coproporphyrin III + 2 H+ <=> Coproporphyrin III + Fe2+ (R11329, EC 4.99.1.9). Catalysed by protoporphyrin/coproporphyrin ferrochelatase: hemH.
* Cob(I)yrinate a,c diamide => Adenosyl cobyrinate a,c diamide. Cob(I)yrinate a,c diamide + ATP <=> Adenosyl cobyrinate a,c diamide + Triphosphate (R05220, EC 2.5.1.17). Catalysed by cob(I)alamin adenosyltransferase: cobO.
* Uroporphyrinogen I => Coproporphyrinogen I. Uroporphyrinogen I <=> Coproporphyrinogen I + 4 CO2 (R04972, EC 4.1.1.37). Catalysed by uroporphyrinogen decarboxylase: hemE.
* Fe2+ => Fe3+. Oxygen + 4 Fe2+ + 4 H+ <=> 4 Fe3+ + 2 H2O (R00078, EC 1.16.3.1). Catalysed by bacterioferritin: bfr (R5H13_19365), bfr (R5H13_19370), bfr (R5H13_19485), bfr (R5H13_19490).
* Heme => Heme O. Heme + H2O + trans,trans-Farnesyl diphosphate <=> Heme O + Diphosphate (R07411, EC 2.5.1.141). Catalysed by heme o synthase: cyoE (R5H13_07210), cyoE (R5H13_17720).
* Heme O => Heme A. Heme O + H2O + 2 Acceptor <=> Heme A + 2 Reduced acceptor (R07412, EC 1.17.99.9). Catalysed by heme a synthase: R5H13_17725.
* Heme => Biliverdin-IX-delta + Fe2+. Heme + 3 Reduced acceptor + 3 Oxygen <=> Biliverdin-IX-delta + CO + Fe2+ + 3 Acceptor + 3 H2O (R11816, EC 1.14.99.58). Catalysed by heme oxygenase (biliverdin-IX-beta and delta-forming): R5H13_05835, R5H13_16635; heme oxygenase (biliverdin-IX-beta and delta-forming): R5H13_05820.
* Heme => Biliverdin-IX-beta + Fe2+. Heme + 3 Reduced acceptor + 3 Oxygen <=> Biliverdin-IX-beta + CO + Fe2+ + 3 Acceptor + 3 H2O (R11817, EC 1.14.99.58). Catalysed by heme oxygenase (biliverdin-IX-beta and delta-forming): R5H13_05835, R5H13_16635; heme oxygenase (biliverdin-IX-beta and delta-forming): R5H13_05820.
* Cob(I)alamin => Cobamide coenzyme. ATP + Cob(I)alamin <=> Triphosphate + Cobamide coenzyme (R01492, EC 2.5.1.17). Catalysed by cob(I)alamin adenosyltransferase: cobO.
* Cobinamide => Adenosyl cobinamide. ATP + Cobinamide <=> Triphosphate + Adenosyl cobinamide (R07268, EC 2.5.1.17). Catalysed by cob(I)alamin adenosyltransferase: cobO.

Modules complete in this genome
* Heme biosynthesis, plants and bacteria, glutamate => heme (M00121)
* Cobalamin biosynthesis, cobyrinate a,c-diamide => cobalamin (M00122)
* Siroheme biosynthesis, glutamyl-tRNA => siroheme (M00846)
